Pathway: Quorum sensing - Affinundibacterium cyanobacteriorum
KEGG pathway ucy02024
Organism: Affinundibacterium cyanobacteriorum (Prokaryotes > Bacteria > Betaproteobacteria > Affinundibacterium)
The steps and any description are KEGG's general ones. This genome's genes are matched to them by orthology.
Only part of this genome's gene assignments is listed here.
Class: Cellular Processes > Cellular community - prokaryotes

[Genes]
- ribA (RF679_04705): GTP cyclohydrolase II [K01497; EC 3.5.4.25]
- aroG (RF679_08790): 3-deoxy-7-phosphoheptulonate synthase AroG [K01626; EC 2.5.1.54]
- trpE (RF679_03025): anthranilate synthase component I [K01657; EC 4.1.3.27]
- RF679_03020: aminodeoxychorismate/anthranilate synthase component II [K01658; EC 4.1.3.27]
- RF679_16465: long-chain fatty acid--CoA ligase [K01897; EC 6.2.1.3]
- flhC (RF679_08565): flagellar transcriptional activator FlhC [K02402]
- flhD (RF679_08560): flagellar transcriptional activator FlhD [K02403]
- secA (RF679_15090): preprotein translocase subunit SecA [K03070; EC 7.4.2.8]
- secB (RF679_01585): preprotein translocase subunit SecB [K03071]
- secE (RF679_03585): preprotein translocase subunit SecE [K03073]
- secG (RF679_07715): preprotein translocase subunit SecG [K03075]
- secY (RF679_02775): preprotein translocase subunit SecY [K03076]
- ffh (RF679_14700): signal recognition particle subunit SRP54 [K03106; EC 3.6.5.4]
- ftsY (RF679_17135): fused signal recognition particle receptor [K03110]
- yajC (RF679_14800): preprotein translocase subunit YajC [K03210]
- yidC (RF679_00415): YidC/Oxa1 family membrane protein insertase [K03217]
- hfq (RF679_08460): host factor-I protein [K03666]
- ribD (RF679_04915): diaminohydroxyphosphoribosylaminopyrimidine deaminase / 5-amino-6-(5-phosphoribosylamino)uracil reductase [K11752; EC 3.5.4.26, 1.1.1.193]
